One subsystem of AGORA2 Paeniclostridium sordellii R27882, a genome-scale metabolic model of Paeniclostridium sordellii R27882, version 2.01: 4 reactions and 5 genes.
Reactions are grouped by the subsystem they have in other AGORA2 strains.

reaction | equation | compartment | EC | gene rule | PMID
Adenine Phosphoribosyltransferase | Adenine + 5-Phospho-alpha-D-ribose 1-diphosphate -> AMP + Diphosphate | cytoplasm | 2.4.2.7, 2.4.2.8 | Paeniclostridium_sordellii_R27882__.RAST.CDS.3157 | -
Guanine Phosphoribosyltransferase | Guanine + 5-Phospho-alpha-D-ribose 1-diphosphate -> GMP + Diphosphate | cytoplasm | 2.4.2.22, 2.4.2.7, 2.4.2.8 | Paeniclostridium_sordellii_R27882__.RAST.CDS.2868 or Paeniclostridium_sordellii_R27882__.RAST.CDS.2130 | -
Hypoxanthine Phosphoribosyltransferase (Hypoxanthine) | Hypoxanthine + 5-Phospho-alpha-D-ribose 1-diphosphate -> IMP + Diphosphate | cytoplasm | 2.4.2.8 | Paeniclostridium_sordellii_R27882__.RAST.CDS.2868 or Paeniclostridium_sordellii_R27882__.RAST.CDS.2130 | -
uracil phosphoribosyltransferase | 5-Phospho-alpha-D-ribose 1-diphosphate + uracil -> Diphosphate + UMP | cytoplasm | 2.4.2.9 | Paeniclostridium_sordellii_R27882__.RAST.CDS.2204 and (Paeniclostridium_sordellii_R27882__.RAST.CDS.2204 or Paeniclostridium_sordellii_R27882__.RAST.CDS.3463) | -

Subsystem: Nucleotide salvage pathway